A KEGG organism pathway
Organism: Acaryochloris marina (Prokaryotes > Bacteria > Cyanobacteriota > Acaryochloris)
Projected from a reference pathway through KEGG orthologs, so not all of it need apply to this organism.

## Reaction sequence 1
(1) Chorismate => Anthranilate. Chorismate + Ammonia <=> Anthranilate + Pyruvate + H2O (R00985, EC 4.1.3.27). Catalysed by anthranilate synthase component I: trpE (AM1_5143); anthranilate synthase component II: pabA (AM1_1430). Alternatively: Chorismate + L-Glutamine <=> Anthranilate + Pyruvate + L-Glutamate (R00986, EC 4.1.3.27). Catalysed by anthranilate synthase component I: trpE; anthranilate synthase component II: pabA.
(2) Anthranilate <=> N-(5-Phospho-D-ribosyl)anthranilate. N-(5-Phospho-D-ribosyl)anthranilate + Diphosphate <=> Anthranilate + 5-Phospho-alpha-D-ribose 1-diphosphate (R01073, EC 2.4.2.18). Catalysed by anthranilate phosphoribosyltransferase: trpD (AM1_2932).
(3) N-(5-Phospho-D-ribosyl)anthranilate <=> 1-(2-Carboxyphenylamino)-1-deoxy-D-ribulose 5-phosphate (R03509, EC 5.3.1.24). Catalysed by phosphoribosylanthranilate isomerase: trpF (AM1_1638), trpF1 (AM1_6103).
(4) 1-(2-Carboxyphenylamino)-1-deoxy-D-ribulose 5-phosphate <=> Indoleglycerol phosphate. 1-(2-Carboxyphenylamino)-1-deoxy-D-ribulose 5-phosphate <=> Indoleglycerol phosphate + CO2 + H2O (R03508, EC 4.1.1.48). Catalysed by indole-3-glycerol phosphate synthase: trpC (AM1_4360).
(5) Indoleglycerol phosphate <=> L-Tryptophan. L-Serine + Indoleglycerol phosphate <=> L-Tryptophan + D-Glyceraldehyde 3-phosphate + H2O (R02722, EC 4.2.1.20). Catalysed by tryptophan synthase alpha chain: trpA (AM1_1347); tryptophan synthase beta chain: trpB (AM1_4805).

## Reaction sequence 2 (genes listed for only part of it)
(1) Phosphoenolpyruvate + D-Erythrose 4-phosphate => 2-Dehydro-3-deoxy-D-arabino-heptonate 7-phosphate. Phosphoenolpyruvate + D-Erythrose 4-phosphate + H2O <=> 2-Dehydro-3-deoxy-D-arabino-heptonate 7-phosphate + Orthophosphate (R01826, EC 2.5.1.54). Catalysed by 3-deoxy-7-phosphoheptulonate synthase: aroG (AM1_1389); 3-deoxy-7-phosphoheptulonate synthase: ccmA (AM1_5422).
(2) 2-Dehydro-3-deoxy-D-arabino-heptonate 7-phosphate => 3-Dehydroquinate. 2-Dehydro-3-deoxy-D-arabino-heptonate 7-phosphate <=> 3-Dehydroquinate + Orthophosphate (R03083, EC 4.2.3.4). Catalysed by 3-dehydroquinate synthase: aroB (AM1_5373).
(3) 3-Dehydroquinate <=> 3-Dehydroshikimate. 3-Dehydroquinate <=> 3-Dehydroshikimate + H2O (R03084, EC 4.2.1.10). Catalysed by 3-dehydroquinate dehydratase II: aroQ (AM1_1943).
(4) 3-Dehydroshikimate <=> Shikimate. Reaction R02413. No gene is listed for this step.
(5) Shikimate => Shikimate 3-phosphate. ATP + Shikimate <=> ADP + Shikimate 3-phosphate (R02412, EC 2.7.1.71). Catalysed by shikimate kinase: aroK (AM1_4657).
(6) Shikimate 3-phosphate <=> 5-O-(1-Carboxyvinyl)-3-phosphoshikimate. Phosphoenolpyruvate + Shikimate 3-phosphate <=> Orthophosphate + 5-O-(1-Carboxyvinyl)-3-phosphoshikimate (R03460, EC 2.5.1.19). Catalysed by 3-phosphoshikimate 1-carboxyvinyltransferase: aroA (AM1_2309).
(7) 5-O-(1-Carboxyvinyl)-3-phosphoshikimate => Chorismate. 5-O-(1-Carboxyvinyl)-3-phosphoshikimate <=> Chorismate + Orthophosphate (R01714, EC 4.2.3.5). Catalysed by chorismate synthase: aroC (AM1_1139).

## Reaction sequence 3
(1) Chorismate <=> Prephenate (R01715, EC 5.4.99.5). Catalysed by chorismate mutase: aroH (AM1_0010), aroH (AM1_6409).
(2) Prephenate => Phenylpyruvate. Prephenate <=> Phenylpyruvate + H2O + CO2 (R01373, EC 4.2.1.51). Catalysed by prephenate dehydratase: AM1_1839.
(3) Phenylpyruvate <=> L-Phenylalanine. L-Phenylalanine + 2-Oxoglutarate <=> Phenylpyruvate + L-Glutamate (R00694, EC 2.6.1.1, 2.6.1.9). Catalysed by aspartate aminotransferase: AM1_2621; histidinol-phosphate aminotransferase: hisC (AM1_5733).

## Further reactions
  3-(4-Hydroxyphenyl)pyruvate <=> L-Tyrosine. L-Tyrosine + 2-Oxoglutarate <=> 3-(4-Hydroxyphenyl)pyruvate + L-Glutamate (R00734, EC 2.6.1.1, 2.6.1.9). Catalysed by aspartate aminotransferase: AM1_2621; histidinol-phosphate aminotransferase: hisC.
  L-Arogenate => L-Tyrosine. L-Arogenate + NADP+ <=> L-Tyrosine + CO2 + NADPH + H+ (R00733, EC 1.3.1.78). Catalysed by arogenate dehydrogenase (NADP+): tyrA (AM1_2942).
  L-Arogenate => L-Phenylalanine. L-Arogenate <=> L-Phenylalanine + H2O + CO2 (R00691, EC 4.2.1.51). Catalysed by prephenate dehydratase: AM1_1839.
  Indoleglycerol phosphate <=> Indole. Indoleglycerol phosphate <=> Indole + D-Glyceraldehyde 3-phosphate (R02340, EC 4.2.1.20). Catalysed by tryptophan synthase alpha chain: trpA; tryptophan synthase beta chain: trpB.
  Indole => L-Tryptophan. L-Serine + Indole <=> L-Tryptophan + H2O (R00674, EC 4.2.1.20). Catalysed by tryptophan synthase alpha chain: trpA; tryptophan synthase beta chain: trpB.

## Compounds on the reference map, across all species
Phosphoenolpyruvate; L-Tryptophan; L-Phenylalanine; L-Tyrosine; Anthranilate; 5-Phospho-alpha-D-ribose 1-diphosphate; Phenylpyruvate; 3,4-Dihydroxybenzoate; Chorismate; Prephenate; D-Erythrose 4-phosphate; Quinate; D-Fructose 1,6-bisphosphate; L-Aspartate 4-semialdehyde; Indole; Shikimate; 3-Hydroxybenzoate; L-Arogenate; 3-Dehydroquinate; D-Fructose 1-phosphate; 3-(4-Hydroxyphenyl)pyruvate; 5-O-(1-Carboxyvinyl)-3-phosphoshikimate; 1-(2-Carboxyphenylamino)-1-deoxy-D-ribulose 5-phosphate; 3-Dehydroshikimate; Shikimate 3-phosphate; Indoleglycerol phosphate; N-(5-Phospho-D-ribosyl)anthranilate; 2-Dehydro-3-deoxy-D-arabino-heptonate 7-phosphate; 6-Deoxy-5-ketofructose 1-phosphate; 2-Amino-3,7-dideoxy-D-threo-hept-6-ulosonic acid; L-Homophenylalanine; 2-Oxo-4-phenylbutyric acid; 2-Benzylmalic acid; 3-Benzylmalic acid; (4R,5R)-4,5-Dihydroxycyclohexa-1(6),2-diene-1-carboxylate

This pathway is Phenylalanine, tyrosine and tryptophan biosynthesis - Acaryochloris marina.
KEGG pathway amr00400
Class: Metabolism > Amino acid metabolism

## Modules complete in this genome
  Tryptophan biosynthesis, chorismate => tryptophan (M00023)

## Related pathways
  Glycolysis / Gluconeogenesis; Pentose phosphate pathway; Ubiquinone and other terpenoid-quinone biosynthesis; Tyrosine metabolism; Phenylalanine metabolism; Benzoate degradation; Tryptophan metabolism; Carbon fixation by Calvin cycle; Folate biosynthesis; Biosynthesis of siderophore group nonribosomal peptides
